Urate degradation in Tsukamurella conjunctivitidis

Class: Purine metabolism. Proteins placed by automatic annotation (unreviewed entries).

Sub-pathway: (S)-allantoin from urate
Step 1 of 3: factor independent urate hydroxylase (EC 1.7.3.3). Genes: pucL (FK530_15120, A0A5C5RYY9)
  urate + O2 + H2O = 5-hydroxyisourate + H2O2 [RHEA:21368]
